Organism: Silene latifolia. Proteins placed by automatic annotation (unreviewed entries).

Member: very-long-chain (3R)-3-hydroxyacyl-CoA dehydratase (EC 4.2.1.134). Genes: G5DXR7, G5DXR8
  a very-long-chain (3R)-3-hydroxyacyl-CoA = a very-long-chain (2E)-enoyl-CoA + H2O [RHEA:45812]

Pathway: fatty acid biosynthesis (lipid metabolism) in Silene latifolia.
